Galactose metabolism in Actinophytocola xinjiangensis CGMCC 4 4663
Subsystem of EMBL GEMs Actinophytocola xinjiangensis CGMCC 4 4663, a genome-scale metabolic model of Actinophytocola xinjiangensis CGMCC 4 4663. It holds 4 reactions and 2 genes.
The model file names no subsystems; reactions are grouped by the subsystem or pathway that their identifiers have in BiGG, VMH, KEGG or MetaCyc, so a group may be only a fragment of its pathway.

1. Galactose 1 phosphate uridylyltransferase, EC 2.7.7.64
   Alpha-D-Galactose 1-phosphate + H+ + UTP <-> Diphosphate + UDPgalactose  (cytosol)
   Genes: WP_084735617.1

2. Raffinose galactohydrolase, EC 3.2.1.22
   H2O + Raffinose -> D-Galactose + Sucrose  (cytosol)

3. Beta-glucuronidase (tryptophanyl)
   H2O + Tryptophanyl-beta-D-glucuronide -> D-Glucuronate + H+ + L-Tryptophan  (cytosol)
   Genes: WP_075132181.1

4. Glucuronosyltransferase (tryptophanyl)
   L-Tryptophan + UDP-D-glucuronate <-> UDP + Tryptophanyl-beta-D-glucuronide  (cytosol)

Genes: WP_084735617.1, WP_075132181.1